MapMan bin: Multi-process regulation > PEB protein-dependent signalling > regulatory protein (PEBP)
Species: Ananas comosus
Database: MapMan bin assignment (PLAZA 5.0)
Identifier: 27.8.1
Parent bin: Multi-process regulation > PEB protein-dependent signalling

Genes assigned to this bin (12):
- Aco003470
- Aco004692
- Aco006026
- Aco006778
- Aco008070
- Aco010683
- Aco012712
- Aco016718
- Aco024617
- LOC109710790 (protein HEADING DATE 3A-like)
- LOC109716060 (protein HEADING DATE 3A-like)
- LOC109717729 (CEN-like protein 2)
